L-aspartate biosynthesis

Organism: Cicer arietinum ICC4958
Source: Carietinum_icc4958Cyc enzyme list, placed on PMN pathways by enzyme name (computationally predicted pathway/genome database)

Reaction steps:
1. oxaloacetate + L-glutamate <=> L-aspartate + 2-oxoglutarate (EC 2.6.1.1; ASPAMINOTRANS-RXN)
   enzyme: aspartate transaminase, encoded by Ca_14636, Ca_26006, Ca_02964, Ca_17070, Ca_09723

Genes (5): Ca_14636, Ca_26006, Ca_02964, Ca_17070, Ca_09723

Identifier: ASPARTATESYN-PWY
Synonyms: L-aspartate biosynthesis and degradation
Pathway class: L-aspartate Biosynthesis
Part of: superpathway of L-threonine biosynthesis; superpathway of L-isoleucine biosynthesis I
Linked pathways: L-aspartate -> L-homoserine biosynthesis -> NAD de novo biosynthesis I (from aspartate) -> Amino Acid Biosynthesis -> phosphopantothenate biosynthesis I; oxaloacetate -> TCA cycle I (prokaryotic)
Evidence in the reference record: experimental

Summary (from the reference record of this pathway):
In addition to be a building block for protein synthesis, aspartate, along with glutamate, glutamine, and asparagine are used to transport nitrogen through out the plant, and they represent 70% total free amino acids in Arabidopsis. Nitrogen is first assimilated from the soil into glutamine and glutamate via glutamine synthetase and glutamate synthase, and later into aspartate and asparagine via aspartate aminotransferase and asparagine synthetase. There are six genes in Arabidopsis that encode aspartate aminotransferase, two for the cytosolic isoform (ASP2 and ASP4), two (ASP5 and AtAAT) for the chloroplast, one (ASP1) for mitochondrial, and one (ASP3) for peroxisomal. ASP2 encodes the major cytosolic isoform. It is responsible for synthesizing the bulk of aspartate in the light, which supplies the precursor for asparagine synthesis in the dark[PMID 12068109]. The chloroplast, mitochondrial and peroxisomal isoforms, along with malate dehydrogenase, are predicted to be involved in shuttling reducing powers (NADH) between subcellular compartments via the malate-aspartate shuttle[PMID 16623902].
